A KEGG organism pathway
Organism: Alistipes communis (Prokaryotes > Bacteria > Bacteroidota > Alistipes)
Derived from the reference map by orthology, which does not show that the pathway is active here.

Reactions
* L-Selenocysteine => L-Alanine + Hydrogen selenide. L-Selenocysteine + Reduced acceptor <=> Hydrogen selenide + L-Alanine + Acceptor (R03599, EC 4.4.1.16). Catalysed by cysteine desulfurase / selenocysteine lyase: A5CBH24_20550.
* L-Selenocystathionine => Selenohomocysteine. L-Selenocystathionine + H2O <=> Selenohomocysteine + Ammonia + Pyruvate (R04941, EC 4.4.1.13). Catalysed by cysteine-S-conjugate beta-lyase: A5CBH24_03060.
* Selenohomocysteine => L-Selenomethionine. Selenohomocysteine + 5-Methyltetrahydropteroyltri-L-glutamate <=> L-Selenomethionine + Tetrahydropteroyltri-L-glutamate (R09365, EC 2.1.1.13). Catalysed by 5-methyltetrahydrofolate--homocysteine methyltransferase: metH (A5CBH24_05470).
* L-Selenomethionine => Selenomethionyl-tRNA(Met). ATP + L-Selenomethionine + tRNA(Met) <=> AMP + Diphosphate + Selenomethionyl-tRNA(Met) (R04773, EC 6.1.1.10). Catalysed by methionyl-tRNA synthetase: metG (A5CBH24_11130).
* Selenite => Hydrogen selenide. Hydrogen selenide + 3 NADP+ + 3 H2O <=> Selenite + 3 NADPH + 5 H+ (R03596, EC 1.8.1.9). Catalysed by thioredoxin reductase (NADPH): A5CBH24_15410.
* Methylselenic acid => Methaneselenol. 2 NADPH + 2 H+ + Methylselenic acid <=> 2 NADP+ + 2 H2O + Methaneselenol (R09372, EC 1.8.1.9). Catalysed by thioredoxin reductase (NADPH): A5CBH24_15410.

This pathway is Selenocompound metabolism - Alistipes communis.
KEGG pathway acou00450
Class: Metabolism > Metabolism of other amino acids
